Folate Metabolism in Acetobacter okinawensis JCM 25146
Subsystem of EMBL GEMs Acetobacter okinawensis JCM 25146, a genome-scale metabolic model of Acetobacter okinawensis JCM 25146. It holds 5 reactions and 3 genes.
The model file names no subsystems; reactions are grouped by the subsystem or pathway that their identifiers have in BiGG, VMH, KEGG or MetaCyc, so a group may be only a fragment of its pathway.

reaction | equation | compartment | EC | gene rule | PMID
GCALDD: Glycolaldehyde dehydrogenase | Glycolaldehyde + H2O + NAD+ -> Glycolate + 2 H+ + NADH | cytosol | 1.2.1.21 | - | -
HPPK: 2-amino-4-hydroxy-6-hydroxymethyldihydropteridine diphosphokinase | ATP + 2 Amino 4 hydroxy 6 hydroxymethyl 7 8 dihydropteridine -> AMP + H+ + 2 Amino 4 hydroxy 6 hydroxymethyl 7 8 dihydropteridine diphosphate | cytosol | - | WP_025826280.1 | -
FOLD3: Dihydropteroate synthase | 4-Aminobenzoate + 2 Amino 4 hydroxy 6 hydroxymethyl 7 8 dihydropteridine diphosphate -> Dihydropteroate + Diphosphate | cytosol | 2.5.1.15 | WP_025826280.1 | -
FOMETRi: Aminomethyltransferase | 5-Formyltetrahydrofolate + H+ -> H2O + 5,10-Methenyltetrahydrofolate | cytosol | 2.1.2.10 | WP_081774832.1 | -
THFAT: Tetrahydrofolate aminomethyltransferase | H2O + 5,10-Methenyltetrahydrofolate -> 5-Formyltetrahydrofolate + H+ | cytosol | 2.1.2.10 | WP_025826761.1 | -